MapMan bin: Lipid metabolism > lipid degradation > triacylglycerol lipase activities > diacyl-/triacylglycerol lipase activities > lipase (LIP)
Species: Chenopodium quinoa
Database: MapMan bin assignment (PLAZA 5.0)
Identifier: 5.7.1.2.2
Parent bin: Lipid metabolism > lipid degradation > triacylglycerol lipase activities > diacyl-/triacylglycerol lipase activities

Genes assigned to this bin (3):
- AUR62039069
- AUR62010317
- AUR62015119
